Pathway: Valine, leucine and isoleucine biosynthesis - Limnobaculum zhutongyuii
KEGG pathway prag00290
Organism: Limnobaculum zhutongyuii (Prokaryotes > Bacteria > Enterobacteria > Limnobaculum)
Derived from the reference map by orthology, which does not show that the pathway is active here.
Class: Metabolism > Amino acid metabolism

Valine/isoleucine biosynthesis, pyruvate => valine / 2-oxobutanoate => isoleucine (module M00019, complete in this genome)
1) Pyruvate => (S)-2-Acetolactate. (S)-2-Acetolactate + CO2 <=> 2 Pyruvate (R00226, EC 2.2.1.6). Catalysed by acetolactate synthase I/II/III large subunit: ilvI (EKN56_13965), EKN56_00850, ilvB (EKN56_07725); acetolactate synthase I/III small subunit: ilvN (EKN56_13960), ilvN (EKN56_07720); acetolactate synthase II small subunit: ilvM (EKN56_00855).
2) (S)-2-Acetolactate <=> 3-Hydroxy-3-methyl-2-oxobutanoic acid (R05071, EC 1.1.1.86). Catalysed by ketol-acid reductoisomerase: ilvC (EKN56_00885).
3) 3-Hydroxy-3-methyl-2-oxobutanoic acid <=> (R)-2,3-Dihydroxy-3-methylbutanoate. (R)-2,3-Dihydroxy-3-methylbutanoate + NADP+ <=> 3-Hydroxy-3-methyl-2-oxobutanoic acid + NADPH + H+ (R04440, EC 1.1.1.86). Catalysed by ketol-acid reductoisomerase: ilvC.
Alternative to steps 2-3: (S)-2-Acetolactate => (R)-2,3-Dihydroxy-3-methylbutanoate. (R)-2,3-Dihydroxy-3-methylbutanoate + NADP+ <=> (S)-2-Acetolactate + NADPH + H+ (R04439, EC 1.1.1.86). Catalysed by ketol-acid reductoisomerase: ilvC.
4) (R)-2,3-Dihydroxy-3-methylbutanoate => 3-Methyl-2-oxobutanoic acid. (R)-2,3-Dihydroxy-3-methylbutanoate <=> 3-Methyl-2-oxobutanoic acid + H2O (R04441, EC 4.2.1.9). Catalysed by dihydroxy-acid dehydratase: EKN56_10125, ilvD (EKN56_20125), EKN56_00865.
5) 3-Methyl-2-oxobutanoic acid => L-Valine. L-Valine + 2-Oxoglutarate <=> 3-Methyl-2-oxobutanoic acid + L-Glutamate (R01214, EC 2.6.1.42). Catalysed by branched-chain amino acid aminotransferase: EKN56_00860.
6) New starting compound: 2-Oxobutanoate => (S)-2-Aceto-2-hydroxybutanoate. Pyruvate + 2-Oxobutanoate <=> (S)-2-Aceto-2-hydroxybutanoate + CO2 (R08648, EC 2.2.1.6). Catalysed by acetolactate synthase I/II/III large subunit: ilvI, EKN56_00850, ilvB; acetolactate synthase I/III small subunit: ilvN; acetolactate synthase II small subunit: ilvM.
7) (S)-2-Aceto-2-hydroxybutanoate <=> (R)-3-Hydroxy-3-methyl-2-oxopentanoate (R05069, EC 1.1.1.86). Catalysed by ketol-acid reductoisomerase: ilvC.
8) (R)-3-Hydroxy-3-methyl-2-oxopentanoate <=> (R)-2,3-Dihydroxy-3-methylpentanoate. (R)-2,3-Dihydroxy-3-methylpentanoate + NADP+ <=> (R)-3-Hydroxy-3-methyl-2-oxopentanoate + NADPH + H+ (R05068, EC 1.1.1.86). Catalysed by ketol-acid reductoisomerase: ilvC.
9) (R)-2,3-Dihydroxy-3-methylpentanoate => (S)-3-Methyl-2-oxopentanoic acid. (R)-2,3-Dihydroxy-3-methylpentanoate <=> (S)-3-Methyl-2-oxopentanoic acid + H2O (R05070, EC 4.2.1.9). Catalysed by dihydroxy-acid dehydratase: EKN56_10125, ilvD, EKN56_00865.
10) (S)-3-Methyl-2-oxopentanoic acid => L-Isoleucine. L-Isoleucine + 2-Oxoglutarate <=> (S)-3-Methyl-2-oxopentanoic acid + L-Glutamate (R02199, EC 2.6.1.42). Catalysed by branched-chain amino acid aminotransferase: EKN56_00860.

Leucine biosynthesis, 2-oxoisovalerate => 2-oxoisocaproate (module M00432, complete in this genome)
1) 3-Methyl-2-oxobutanoic acid + Acetyl-CoA => alpha-Isopropylmalate. alpha-Isopropylmalate + CoA <=> Acetyl-CoA + 3-Methyl-2-oxobutanoic acid + H2O (R01213, EC 2.3.3.13). Catalysed by 2-isopropylmalate synthase: EKN56_13985.
2) alpha-Isopropylmalate <=> (2R,3S)-3-Isopropylmalate. alpha-Isopropylmalate <=> 2-Isopropylmaleate + H2O (R03968, EC 4.2.1.33). Catalysed by 3-isopropylmalate/(R)-2-methylmalate dehydratase large subunit: leuC (EKN56_13995), leuC (EKN56_19890); 3-isopropylmalate/(R)-2-methylmalate dehydratase small subunit: leuD (EKN56_14000), leuD (EKN56_19895). Then: (2R,3S)-3-Isopropylmalate <=> 2-Isopropylmaleate + H2O (R04001, EC 4.2.1.33). Catalysed by 3-isopropylmalate/(R)-2-methylmalate dehydratase large subunit: leuC; 3-isopropylmalate/(R)-2-methylmalate dehydratase small subunit: leuD.
3) (2R,3S)-3-Isopropylmalate => 4-Methyl-2-oxopentanoate. (2R,3S)-3-Isopropylmalate + NAD+ <=> (2S)-2-Isopropyl-3-oxosuccinate + NADH + H+ (R04426, EC 1.1.1.85). Catalysed by 3-isopropylmalate dehydrogenase: leuB (EKN56_13990). Then: 4-Methyl-2-oxopentanoate + CO2 <=> (2S)-2-Isopropyl-3-oxosuccinate (R01652). Non-enzymatic.

Isoleucine biosynthesis, pyruvate => 2-oxobutanoate (module M00535, partly present)
1) Pyruvate => (R)-2-Methylmalate. Reaction R07399. No gene is listed for this step.
2) (R)-2-Methylmalate => 2-Methylmaleate. (R)-2-Methylmalate <=> 2-Methylmaleate + H2O (R03896, EC 4.2.1.35). Catalysed by 3-isopropylmalate/(R)-2-methylmalate dehydratase large subunit: leuC; 3-isopropylmalate/(R)-2-methylmalate dehydratase small subunit: leuD.
3) 2-Methylmaleate => D-erythro-3-Methylmalate. 2-Methylmaleate + H2O <=> D-erythro-3-Methylmalate (R03898, EC 4.2.1.35). Catalysed by 3-isopropylmalate/(R)-2-methylmalate dehydratase large subunit: leuC; 3-isopropylmalate/(R)-2-methylmalate dehydratase small subunit: leuD.
4) D-erythro-3-Methylmalate => 2-Oxobutanoate. 2-Oxobutanoate + CO2 + NADH + H+ <=> D-erythro-3-Methylmalate + NAD+ (R00994, EC 1.1.1.85). Catalysed by 3-isopropylmalate dehydrogenase: leuB.

Further reactions
L-Threonine => 2-Oxobutanoate. L-Threonine <=> 2-Oxobutanoate + Ammonia (R00996, EC 4.3.1.19). Catalysed by threonine dehydratase: EKN56_00185, ilvA (EKN56_00870).
3-Methyl-2-oxobutanoic acid <=> L-Valine. L-Valine + Pyruvate <=> 3-Methyl-2-oxobutanoic acid + L-Alanine (R01215, EC 2.6.1.66). Catalysed by valine--pyruvate aminotransferase: EKN56_00290; alanine-synthesizing transaminase: EKN56_05805.
L-Leucine <=> 4-Methyl-2-oxopentanoate. L-Leucine + 2-Oxoglutarate <=> 4-Methyl-2-oxopentanoate + L-Glutamate (R01090, EC 2.6.1.42). Catalysed by branched-chain amino acid aminotransferase: EKN56_00860.

Modules complete in this genome
Valine/isoleucine biosynthesis, pyruvate => valine / 2-oxobutanoate => isoleucine (M00019)
Isoleucine biosynthesis, threonine => 2-oxobutanoate => isoleucine (M00570)
Leucine biosynthesis, 2-oxoisovalerate => 2-oxoisocaproate (M00432)
